A KEGG organism pathway
Organism: Leisingera sp. NJS204 (Prokaryotes > Bacteria > Alphaproteobacteria > Leisingera)
Derived from the reference map by orthology, which does not show that the pathway is active here.

## Reaction sequence 1
Step 1: Acetyl-CoA + Oxaloacetate <=> Citrate. Citrate + CoA <=> Acetyl-CoA + H2O + Oxaloacetate (R00351, EC 2.3.3.1). Catalysed by citrate synthase: ETW24_10135.
Step 2: Citrate <=> Isocitrate. Citrate <=> cis-Aconitate + H2O (R01325, EC 4.2.1.3). Catalysed by aconitate hydratase: acnA (ETW24_10775). Then: Isocitrate <=> cis-Aconitate + H2O (R01900, EC 4.2.1.3). Catalysed by aconitate hydratase: acnA. Alternatively: Citrate <=> Isocitrate (R01324, EC 4.2.1.3). Catalysed by aconitate hydratase: acnA.
Step 3: Isocitrate => 2-Oxoglutarate. Isocitrate + NADP+ <=> Oxalosuccinate + NADPH + H+ (R01899, EC 1.1.1.42). Catalysed by isocitrate dehydrogenase: ETW24_05230. Then: Oxalosuccinate <=> 2-Oxoglutarate + CO2 (R00268, EC 1.1.1.42). Catalysed by isocitrate dehydrogenase: ETW24_05230. Alternatively: Isocitrate + NADP+ <=> 2-Oxoglutarate + CO2 + NADPH + H+ (R00267, EC 1.1.1.42). Catalysed by isocitrate dehydrogenase: ETW24_05230.
Step 4: 2-Oxoglutarate + Enzyme N6-(lipoyl)lysine => [Dihydrolipoyllysine-residue succinyltransferase] S-succinyldihydrolipoyllysine. 2-Oxoglutarate + Thiamin diphosphate <=> 3-Carboxy-1-hydroxypropyl-ThPP + CO2 (R00621, EC 1.2.4.2). Catalysed by 2-oxoglutarate dehydrogenase E1 component: ETW24_04075. Then: 3-Carboxy-1-hydroxypropyl-ThPP + Enzyme N6-(lipoyl)lysine <=> [Dihydrolipoyllysine-residue succinyltransferase] S-succinyldihydrolipoyllysine + Thiamin diphosphate (R03316, EC 1.2.4.2). Catalysed by 2-oxoglutarate dehydrogenase E1 component: ETW24_04075. Alternatively: 2-Oxoglutarate + Enzyme N6-(lipoyl)lysine <=> [Dihydrolipoyllysine-residue succinyltransferase] S-succinyldihydrolipoyllysine + CO2 (R01700, EC 1.2.4.2). Catalysed by 2-oxoglutarate dehydrogenase E1 component: ETW24_04075.
Step 5: [Dihydrolipoyllysine-residue succinyltransferase] S-succinyldihydrolipoyllysine <=> Succinyl-CoA + Enzyme N6-(dihydrolipoyl)lysine. Succinyl-CoA + Enzyme N6-(dihydrolipoyl)lysine <=> CoA + [Dihydrolipoyllysine-residue succinyltransferase] S-succinyldihydrolipoyllysine (R02570, EC 2.3.1.61). Catalysed by 2-oxoglutarate dehydrogenase E2 component (dihydrolipoamide succinyltransferase): odhB (ETW24_04070).
Step 6: Enzyme N6-(dihydrolipoyl)lysine <=> Enzyme N6-(lipoyl)lysine. Enzyme N6-(dihydrolipoyl)lysine + NAD+ <=> Enzyme N6-(lipoyl)lysine + NADH + H+ (R07618, EC 1.8.1.4). Catalysed by dihydrolipoyl dehydrogenase: lpdA (ETW24_10355), lpdA (ETW24_04050), lpdA (ETW24_15530).
Step 7: Succinyl-CoA <=> Succinate. ATP + Succinate + CoA <=> ADP + Orthophosphate + Succinyl-CoA (R00405, EC 6.2.1.5). Catalysed by succinyl-CoA synthetase alpha subunit: sucD (ETW24_04085); succinyl-CoA synthetase beta subunit: ETW24_04100.
Step 8: Succinate <=> Fumarate. Quinone + Succinate <=> Hydroquinone + Fumarate (R02164, EC 1.3.5.1). Catalysed by succinate dehydrogenase flavoprotein subunit: ETW24_04190; succinate dehydrogenase iron-sulfur subunit: ETW24_04195; succinate dehydrogenase cytochrome b subunit: sdhC (ETW24_04180); succinate dehydrogenase membrane anchor subunit: sdhD (ETW24_04185).
Step 9: Fumarate <=> (S)-Malate. (S)-Malate <=> Fumarate + H2O (R01082, EC 4.2.1.2). Catalysed by fumarate hydratase, class II: fumC (ETW24_11160).
Step 10: (S)-Malate <=> Oxaloacetate. (S)-Malate + NAD+ <=> Oxaloacetate + NADH + H+ (R00342, EC 1.1.1.37). Catalysed by malate dehydrogenase: mdh (ETW24_04105).

## Reaction sequence 2
Step 1: Pyruvate + Thiamin diphosphate => 2-(alpha-Hydroxyethyl)thiamine diphosphate. Pyruvate + Thiamin diphosphate <=> 2-(alpha-Hydroxyethyl)thiamine diphosphate + CO2 (R00014, EC 1.2.4.1). Catalysed by pyruvate dehydrogenase E1 component subunit alpha: pdhA (ETW24_10435); pyruvate dehydrogenase E1 component subunit beta: ETW24_10445; pyruvate dehydrogenase E1 component: ETW24_21470.
Step 2: 2-(alpha-Hydroxyethyl)thiamine diphosphate + Enzyme N6-(lipoyl)lysine <=> [Dihydrolipoyllysine-residue acetyltransferase] S-acetyldihydrolipoyllysine + Thiamin diphosphate (R03270, EC 1.2.4.1). Catalysed by pyruvate dehydrogenase E1 component subunit alpha: pdhA; pyruvate dehydrogenase E1 component subunit beta: ETW24_10445; pyruvate dehydrogenase E1 component: ETW24_21470.
Step 3: [Dihydrolipoyllysine-residue acetyltransferase] S-acetyldihydrolipoyllysine <=> Acetyl-CoA + Enzyme N6-(dihydrolipoyl)lysine. Acetyl-CoA + Enzyme N6-(dihydrolipoyl)lysine <=> CoA + [Dihydrolipoyllysine-residue acetyltransferase] S-acetyldihydrolipoyllysine (R02569, EC 2.3.1.12). Catalysed by pyruvate dehydrogenase E2 component (dihydrolipoyllysine-residue acetyltransferase): ETW24_10450.
- Alternative to steps 1-3: Pyruvate => Acetyl-CoA. Pyruvate + CoA + NAD+ <=> Acetyl-CoA + CO2 + NADH + H+ (R00209, EC 1.2.1.104). Catalysed by pyruvate dehydrogenase E1 component subunit alpha: pdhA; pyruvate dehydrogenase E1 component subunit beta: ETW24_10445; pyruvate dehydrogenase E1 component: ETW24_21470; dihydrolipoyl dehydrogenase: lpdA; pyruvate dehydrogenase E2 component (dihydrolipoyllysine-residue acetyltransferase): ETW24_10450.
Step 4: Enzyme N6-(dihydrolipoyl)lysine <=> Enzyme N6-(lipoyl)lysine. Reaction R07618 (lpdA), as in step 6 of reaction sequence 1.

## Further reactions
- Oxaloacetate => Phosphoenolpyruvate. ATP + Oxaloacetate <=> ADP + Phosphoenolpyruvate + CO2 (R00341, EC 4.1.1.49). Catalysed by phosphoenolpyruvate carboxykinase (ATP): ETW24_00825.
- Pyruvate => Oxaloacetate. ATP + Pyruvate + HCO3- <=> ADP + Orthophosphate + Oxaloacetate (R00344, EC 6.4.1.1). Catalysed by pyruvate carboxylase: ETW24_13270.

## Compounds on the reference map, across all species
Pyruvate; Acetyl-CoA; 2-Oxoglutarate; Oxaloacetate; Succinate; Thiamin diphosphate; Phosphoenolpyruvate; Succinyl-CoA; Fumarate; (S)-Malate; Citrate; Isocitrate; cis-Aconitate; 2-(alpha-Hydroxyethyl)thiamine diphosphate; Oxalosuccinate; 3-Carboxy-1-hydroxypropyl-ThPP; Enzyme N6-(lipoyl)lysine; Enzyme N6-(dihydrolipoyl)lysine; [Dihydrolipoyllysine-residue succinyltransferase] S-succinyldihydrolipoyllysine; [Dihydrolipoyllysine-residue acetyltransferase] S-acetyldihydrolipoyllysine

Name of this pathway: Citrate cycle (TCA cycle) - Leisingera sp. NJS204
KEGG pathway lej00020
Class: Metabolism > Carbohydrate metabolism

The citrate cycle (TCA cycle, Krebs cycle) is an important aerobic pathway for the final steps of the oxidation of carbohydrates and fatty acids. The cycle starts with acetyl-CoA, the activated form of acetate, derived from glycolysis and pyruvate oxidation for carbohydrates and from beta oxidation of fatty acids. The two-carbon acetyl group in acetyl-CoA is transferred to the four-carbon compound of oxaloacetate to form the six-carbon compound of citrate. In a series of reactions two carbons in citrate are oxidized to CO2 and the reaction pathway supplies NADH for use in the oxidative phosphorylation and other metabolic processes. The pathway also supplies important precursor metabolites including 2-oxoglutarate. At the end of the cycle the remaining four-carbon part is transformed back to oxaloacetate. According to the genome sequence data, many organisms seem to lack genes for the full cycle, but contain genes for specific segments.

## Modules complete in this genome
- Citrate cycle, first carbon oxidation, oxaloacetate => 2-oxoglutarate (M00010)
- Citrate cycle, second carbon oxidation, 2-oxoglutarate => oxaloacetate (M00011)
- Gluconeogenesis, oxaloacetate => fructose-6P (M00003)
- Citrate cycle (TCA cycle, Krebs cycle) (M00009)
- Pyruvate oxidation, pyruvate => acetyl-CoA (M00307)

## Related pathways
- Glycolysis / Gluconeogenesis; Ascorbate and aldarate metabolism; Fatty acid biosynthesis; Fatty acid degradation; Oxidative phosphorylation; Arginine biosynthesis; Alanine, aspartate and glutamate metabolism; Valine, leucine and isoleucine degradation; Tyrosine metabolism; D-Amino acid metabolism; Glyoxylate and dicarboxylate metabolism
